# External stimuli response > carbon dioxide > sensing and signalling > bicarbonate signal transducer (RHC1)

Organism: Oryza sativa Japonica Group
Source: MapMan bin assignment (MapMan store resource 541)

Genes assigned to this bin (1):
- LOC4334854 (protein DETOXIFICATION 56)

Identifier: 26.2.1.1
Parent bin: External stimuli response > carbon dioxide > sensing and signalling
